RNA processing > pre-mRNA splicing > spliceosome-associated non-snRNP factor activities > splicing regulatory kinase (PRP4K)
Eragrostis curvula, MapMan bin assignment (PLAZA 5.0)

Identifier: 16.2.6.8
Parent bin: RNA processing > pre-mRNA splicing > spliceosome-associated non-snRNP factor activities

Genes assigned to this bin (1):
- EJB05_00014
